Organism: Trochodendron aralioides
Source: MapMan bin assignment (PLAZA 5.0)

Genes assigned to this bin (1):
- TAR362G1140

MapMan bin: Protein translocation > nucleus > nucleocytoplasmic transport > cargo receptor activities > transport karyopherin (XPO5)
Identifier: 23.5.1.2.13
Parent bin: Protein translocation > nucleus > nucleocytoplasmic transport > cargo receptor activities
